EMBL GEMs Calothrix rhizosoleniae SC01: Glycerophospholipid metabolism
Organism: Calothrix rhizosoleniae SC01
119 reactions and 19 genes.
The model file names no subsystems; reactions are grouped by the subsystem or pathway that their identifiers have in BiGG, VMH, KEGG or MetaCyc, so a group may be only a fragment of its pathway.

1. Acyl-(acyl carrier protein):phosphate acyltransferase (C12:0)
   Dodecanoyl-ACP (n-C12:0ACP) + H+ + Phosphate → Acyl carrier protein + Dodecanoly-phosphate (n-C12:0)  (cytosol)
   Genes: WP_088241337.1

2. Acylphosphatase (C12:0)
   Dodecanoly-phosphate (n-C12:0) + H2O → Dodecanoate (n-C12:0) + 2 H+ + Phosphate  (cytosol)
   Genes: WP_088240130.1

3. 2-acyl-glycerophospho-glycerol acyltransferase (n-C12:0)
   2-Acyl-sn-glycero-3-phosphoglycerol (n-C12:0) + ATP + Dodecanoate (n-C12:0) → AMP + Phosphatidylglycerol (didodecanoyl, n-C12:0) + Diphosphate  (cytosol)
   Genes: WP_088241851.1 or WP_088243014.1

4. Acyl-(acyl carrier protein):phosphate acyltransferase (C14:0)
   H+ + Myristoyl-ACP (n-C14:0ACP) + Phosphate → Acyl carrier protein + Tetradecanoyl-phosphate (n-C14:0)  (cytosol)
   Genes: WP_088241337.1

5. Acylphosphatase (C14:0)
   H2O + Tetradecanoyl-phosphate (n-C14:0) → 2 H+ + Phosphate + Tetradecanoate (n-C14:0)  (cytosol)
   Genes: WP_088240130.1

6. 2-acyl-glycerophospho-glycerol acyltransferase (n-C14:0)
   2-Acyl-sn-glycero-3-phosphoglycerol (n-C14:0) + ATP + Tetradecanoate (n-C14:0) → AMP + Phosphatidylglycerol (ditetradecanoyl, n-C14:0) + Diphosphate  (cytosol)
   Genes: WP_088241851.1 or WP_088243014.1

7. Acyl-(acyl carrier protein):phosphate acyltransferase (C14:1)
   H+ + Phosphate + Cis-tetradec-7-enoyl-[acyl-carrier protein] (n-C14:1) → Acyl carrier protein + Tetradecanoyl-phosphate (n-C14:1)  (cytosol)
   Genes: WP_088241337.1

8. Acyl-phosphate:glycerol-3-phosphate acyltransferase (C14:1)
   Glycerol 3-phosphate + Tetradecanoyl-phosphate (n-C14:1) → 1-tetradec-7-enoyl-sn-glycerol 3-phosphate + H+ + Phosphate  (cytosol)

9. 1-tetradec-7-enoyl-sn-glycerol 3-phosphate O-acyltransferase (n-C14:1), EC 2.3.1.51
   1-tetradec-7-enoyl-sn-glycerol 3-phosphate + Cis-tetradec-7-enoyl-[acyl-carrier protein] (n-C14:1) → Acyl carrier protein + 1,2-ditetradec-7-enoyl-sn-glycerol 3-phosphate  (cytosol)
   Genes: WP_088240138.1

10. CDP-diacylglycerol synthetase (n-C14:1), EC 2.7.7.41
   CTP + H+ + 1,2-ditetradec-7-enoyl-sn-glycerol 3-phosphate → CDP-1,2-ditetradec-7-enoylglycerol + Diphosphate  (cytosol)
   Genes: WP_088241845.1

11. Phosphatidylglycerol synthase (n-C14:1)
   CDP-1,2-ditetradec-7-enoylglycerol + Glycerol 3-phosphate → CMP + H+ + Phosphatidylglycerophosphate (ditetradec-7-enoyl, n-C14:1)  (cytosol)

12. Acylphosphatase (C14:1)
   H2O + Tetradecanoyl-phosphate (n-C14:1) → 2 H+ + Phosphate + Tetradecenoate (n-C14:1)  (cytosol)
   Genes: WP_088240130.1

13. 2-acyl-glycerophospho-ethanolamine acyltransferase (n-C14:1)
   2-Acyl-sn-glycero-3-phosphoethanolamine (n-C14:1) + ATP + Tetradecenoate (n-C14:1) → AMP + Phosphatidylethanolamine (ditetradec-7-enoyl, n-C14:1) + Diphosphate  (cytosol)
   Genes: WP_088241851.1 or WP_088243014.1

14. 2-acyl-glycerophospho-glycerol acyltransferase (n-C14:1)
   2-Acyl-sn-glycero-3-phosphoglycerol (n-C14:1) + ATP + Tetradecenoate (n-C14:1) → AMP + Phosphatidylglycerol (ditetradec-7-enoyl, n-C14:1) + Diphosphate  (cytosol)
   Genes: WP_088241851.1 or WP_088243014.1

15. Acyl-(acyl carrier protein):phosphate acyltransferase (C16:0)
   H+ + Palmitoyl-ACP (n-C16:0ACP) + Phosphate → Acyl carrier protein + Hexadecanoyl-phosphate (n-C16:0)  (cytosol)
   Genes: WP_088241337.1

16. Acylphosphatase (C16:0)
   H2O + Hexadecanoyl-phosphate (n-C16:0) → 2 H+ + Hexadecanoate (n-C16:0) + Phosphate  (cytosol)
   Genes: WP_088240130.1

17. 2-acyl-glycerophospho-glycerol acyltransferase (n-C16:0)
   2-Acyl-sn-glycero-3-phosphoglycerol (n-C16:0) + ATP + Hexadecanoate (n-C16:0) → AMP + Phosphatidylglycerol (dihexadecanoyl, n-C16:0) + Diphosphate  (cytosol)
   Genes: WP_088241851.1 or WP_088243014.1

18. Acyl-(acyl carrier protein):phosphate acyltransferase (C16:1)
   H+ + Cis-hexadec-9-enoyl-[acyl-carrier protein] (n-C16:1) + Phosphate → Acyl carrier protein + Hexadecanoyl-phosphate (n-C16:1)  (cytosol)
   Genes: WP_088241337.1

19. Acylphosphatase (C16:1)
   H2O + Hexadecanoyl-phosphate (n-C16:1) → 2 H+ + Hexadecenoate (n-C16:1) + Phosphate  (cytosol)
   Genes: WP_088240130.1

20. 2-acyl-glycerophospho-glycerol acyltransferase (n-C16:1)
   2-Acyl-sn-glycero-3-phosphoglycerol (n-C16:1) + ATP + Hexadecenoate (n-C16:1) → AMP + Phosphatidylglycerol (dihexadec-9-enoyl, n-C16:1) + Diphosphate  (cytosol)
   Genes: WP_088241851.1 or WP_088243014.1

21. Acyl-(acyl carrier protein):phosphate acyltransferase (C18:0)
   H+ + Octadecanoyl-ACP (n-C18:0ACP) + Phosphate → Acyl carrier protein + Octadecanoyl-phosphate (n-C18:0)  (cytosol)
   Genes: WP_088241337.1

22. Acylphosphatase (C18:0)
   H2O + Octadecanoyl-phosphate (n-C18:0) → 2 H+ + Octadecanoate (n-C18:0) + Phosphate  (cytosol)
   Genes: WP_088240130.1

23. 2-acyl-glycerophospho-glycerol acyltransferase (n-C18:0)
   2-Acyl-sn-glycero-3-phosphoglycerol (n-C18:0) + ATP + Octadecanoate (n-C18:0) → AMP + Phosphatidylglycerol (dioctadecanoyl, n-C18:0) + Diphosphate  (cytosol)
   Genes: WP_088241851.1 or WP_088243014.1

24. Acyl-(acyl carrier protein):phosphate acyltransferase (C18:1)
   H+ + Cis-octadec-11-enoyl-[acyl-carrier protein] (n-C18:1) + Phosphate → Acyl carrier protein + Octadecanoyl-phosphate (n-C18:1)  (cytosol)
   Genes: WP_088241337.1

25. Acylphosphatase (C18:1)
   H2O + Octadecanoyl-phosphate (n-C18:1) → 2 H+ + Octadecenoate (n-C18:1) + Phosphate  (cytosol)
   Genes: WP_088240130.1

26. 2-acyl-glycerophospho-glycerol acyltransferase (n-C18:1)
   2-Acyl-sn-glycero-3-phosphoglycerol (n-C18:1) + ATP + Octadecenoate (n-C18:1) → AMP + Phosphatidylglycerol (dioctadec-11-enoyl, n-C18:1) + Diphosphate  (cytosol)
   Genes: WP_088241851.1 or WP_088243014.1

27. Diacylglycerol kinase (n-C14:1)
   1,2-Diacyl-sn-glycerol (ditetradec-7-enoyl, n-C14:1) + ATP → ADP + H+ + 1,2-ditetradec-7-enoyl-sn-glycerol 3-phosphate  (cytosol)

28. Glycerophosphodiester phosphodiesterase (Glycerophosphoethanolamine), EC 3.1.4.46
   Sn-Glycero-3-phosphoethanolamine + H2O → Ethanolamine + Glycerol 3-phosphate + H+  (cytosol)
   Genes: WP_088241498.1

29. Glycerol-3-phosphate acyltransferase (C12:0), EC 2.3.1.15
   Dodecanoyl-ACP (n-C12:0ACP) + Glycerol 3-phosphate → 1-dodecanoyl-sn-glycerol 3-phosphate + Acyl carrier protein  (cytosol)
   Genes: WP_088241337.1

30. 1-tetradecanoyl-sn-glycerol 3-phosphate O-acyltransferase (n-C12:0), EC 2.3.1.51
   1-dodecanoyl-sn-glycerol 3-phosphate + Dodecanoyl-ACP (n-C12:0ACP) → Acyl carrier protein + 1,2-didodecanoyl-sn-glycerol 3-phosphate  (cytosol)
   Genes: WP_088240138.1

31. CDP-diacylglycerol synthetase (n-C12:0), EC 2.7.7.41
   CTP + H+ + 1,2-didodecanoyl-sn-glycerol 3-phosphate → CDP-1,2-didodecanoylglycerol + Diphosphate  (cytosol)
   Genes: WP_088241845.1

32. Phosphatidylglycerol synthase (n-C12:0), EC 2.7.8.5
   CDP-1,2-didodecanoylglycerol + Glycerol 3-phosphate → CMP + H+ + Phosphatidylglycerophosphate (didodecanoyl, n-C12:0)  (cytosol)

33. Phosphatidylserine syntase (n-C12:0), EC 2.7.8.8
   CDP-1,2-didodecanoylglycerol + L-Serine → CMP + H+ + Phosphatidylserine (didodecanoyl, n-C12:0)  (cytosol)
   Genes: WP_088241846.1

34. Phosphatidylserine decarboxylase (n-C12:0), EC 4.1.1.65
   H+ + Phosphatidylserine (didodecanoyl, n-C12:0) → CO2 + Phosphatidylethanolamine (didodecanoyl, n-C12:0)  (cytosol)
   Genes: WP_088241849.1

35. Phosphatidate phosphatase (n-C12:0)
   H2O + 1,2-didodecanoyl-sn-glycerol 3-phosphate → 1,2-Diacyl-sn-glycerol (didodecanoyl, n-C12:0) + Phosphate  (cytosol)

36. Diacylglycerol kinase (n-C12:0)
   1,2-Diacyl-sn-glycerol (didodecanoyl, n-C12:0) + ATP → ADP + H+ + 1,2-didodecanoyl-sn-glycerol 3-phosphate  (cytosol)
   Genes: WP_088242188.1

37. Glycerol-3-phosphate acyltransferase (C14:0), EC 2.3.1.15
   Glycerol 3-phosphate + Myristoyl-ACP (n-C14:0ACP) → 1-tetradecanoyl-sn-glycerol 3-phosphate + Acyl carrier protein  (cytosol)
   Genes: WP_088241337.1

38. 1-tetradecanoyl-sn-glycerol 3-phosphate O-acyltransferase (n-C14:0), EC 2.3.1.51
   1-tetradecanoyl-sn-glycerol 3-phosphate + Myristoyl-ACP (n-C14:0ACP) → Acyl carrier protein + 1,2-ditetradecanoyl-sn-glycerol 3-phosphate  (cytosol)
   Genes: WP_088240138.1

39. CDP-diacylglycerol synthetase (n-C14:0), EC 2.7.7.41
   CTP + H+ + 1,2-ditetradecanoyl-sn-glycerol 3-phosphate → CDP-1,2-ditetradecanoylglycerol + Diphosphate  (cytosol)
   Genes: WP_088241845.1

40. Phosphatidylglycerol synthase (n-C14:0)
   CDP-1,2-ditetradecanoylglycerol + Glycerol 3-phosphate → CMP + H+ + Phosphatidylglycerophosphate (ditetradecanoyl, n-C14:0)  (cytosol)

41. Phosphatidylserine syntase (n-C14:0)
   CDP-1,2-ditetradecanoylglycerol + L-Serine → CMP + H+ + Phosphatidylserine (ditetradecanoyl, n-C14:0)  (cytosol)
   Genes: WP_088241846.1

42. Phosphatidylserine decarboxylase (n-C14:0)
   H+ + Phosphatidylserine (ditetradecanoyl, n-C14:0) → CO2 + Phosphatidylethanolamine (ditetradecanoyl, n-C14:0)  (cytosol)
   Genes: WP_088241849.1

43. Phosphatidate phosphatase (n-C14:0)
   H2O + 1,2-ditetradecanoyl-sn-glycerol 3-phosphate → 1,2-Diacyl-sn-glycerol (ditetradecanoyl, n-C14:0) + Phosphate  (cytosol)

44. Diacylglycerol kinase (n-C14:0)
   1,2-Diacyl-sn-glycerol (ditetradecanoyl, n-C14:0) + ATP → ADP + H+ + 1,2-ditetradecanoyl-sn-glycerol 3-phosphate  (cytosol)
   Genes: WP_088242188.1

45. Glycerol-3-phosphate acyltransferase (C16:0), EC 2.3.1.15
   Glycerol 3-phosphate + Palmitoyl-ACP (n-C16:0ACP) → 1-hexadecanoyl-sn-glycerol 3-phosphate + Acyl carrier protein  (cytosol)
   Genes: WP_088241337.1 or WP_088242832.1

46. 1-hexadecanoyl-sn-glycerol 3-phosphate O-acyltransferase (n-C16:0), EC 2.3.1.51
   1-hexadecanoyl-sn-glycerol 3-phosphate + Palmitoyl-ACP (n-C16:0ACP) → Acyl carrier protein + 1,2-dihexadecanoyl-sn-glycerol 3-phosphate  (cytosol)
   Genes: WP_088240138.1 or WP_088241334.1

47. CDP-diacylglycerol synthetase (n-C16:0), EC 2.7.7.41
   CTP + H+ + 1,2-dihexadecanoyl-sn-glycerol 3-phosphate → CDP-1,2-dihexadecanoylglycerol + Diphosphate  (cytosol)
   Genes: WP_088240687.1 or WP_088241845.1

48. Phosphatidylglycerol synthase (n-C16:0), EC 2.7.8.5
   CDP-1,2-dihexadecanoylglycerol + Glycerol 3-phosphate → CMP + H+ + Phosphatidylglycerophosphate (dihexadecanoyl, n-C16:0)  (cytosol)
   Genes: WP_088240859.1

49. Phosphatidylserine syntase (n-C16:0), EC 2.7.8.8
   CDP-1,2-dihexadecanoylglycerol + L-Serine → CMP + H+ + Phosphatidylserine (dihexadecanoyl, n-C16:0)  (cytosol)
   Genes: WP_088241846.1

50. Phosphatidylserine decarboxylase (n-C16:0), EC 4.1.1.65
   H+ + Phosphatidylserine (dihexadecanoyl, n-C16:0) → CO2 + Phosphatidylethanolamine (dihexadecanoyl, n-C16:0)  (cytosol)
   Genes: WP_088241849.1

51. Phosphatidate phosphatase (n-C16:0), EC 3.1.3.4
   H2O + 1,2-dihexadecanoyl-sn-glycerol 3-phosphate → 1,2-Diacyl-sn-glycerol (dihexadecanoyl, n-C16:0) + Phosphate  (cytosol)

52. Diacylglycerol kinase (n-C16:0), EC 2.7.1.107
   1,2-Diacyl-sn-glycerol (dihexadecanoyl, n-C16:0) + ATP → ADP + H+ + 1,2-dihexadecanoyl-sn-glycerol 3-phosphate  (cytosol)
   Genes: WP_088242188.1

53. Glycerol-3-phosphate acyltransferase (C16:1), EC 2.3.1.15
   Glycerol 3-phosphate + Cis-hexadec-9-enoyl-[acyl-carrier protein] (n-C16:1) → 1-hexadec-9-enoyl-sn-glycerol 3-phosphate + Acyl carrier protein  (cytosol)
   Genes: WP_088241337.1 or WP_088242832.1

54. 1-hexadec-7-enoyl-sn-glycerol 3-phosphate O-acyltransferase (n-C16:1), EC 2.3.1.51
   1-hexadec-9-enoyl-sn-glycerol 3-phosphate + Cis-hexadec-9-enoyl-[acyl-carrier protein] (n-C16:1) → Acyl carrier protein + 1,2-dihexadec-9-enoyl-sn-glycerol 3-phosphate  (cytosol)
   Genes: WP_088240138.1 or WP_088241334.1

55. CDP-diacylglycerol synthetase (n-C16:1), EC 2.7.7.41
   CTP + H+ + 1,2-dihexadec-9-enoyl-sn-glycerol 3-phosphate → CDP-1,2-dihexadec-9-enoylglycerol + Diphosphate  (cytosol)
   Genes: WP_088240687.1 or WP_088241845.1

56. Phosphatidylglycerol synthase (n-C16:1), EC 2.7.8.5
   CDP-1,2-dihexadec-9-enoylglycerol + Glycerol 3-phosphate → CMP + H+ + Phosphatidylglycerophosphate (dihexadec-9-enoyl, n-C16:1)  (cytosol)
   Genes: WP_088240859.1

57. Phosphatidylserine syntase (n-C16:1), EC 2.7.8.8
   CDP-1,2-dihexadec-9-enoylglycerol + L-Serine → CMP + H+ + Phosphatidylserine (dihexadec-9-enoyl, n-C16:1)  (cytosol)
   Genes: WP_088241846.1

58. Phosphatidylserine decarboxylase (n-C16:1), EC 4.1.1.65
   H+ + Phosphatidylserine (dihexadec-9-enoyl, n-C16:1) → CO2 + Phosphatidylethanolamine (dihexadec-9enoyl, n-C16:1)  (cytosol)
   Genes: WP_088241849.1

59. Glycerol-3-phosphate acyltransferase (C18:0), EC 2.3.1.15
   Glycerol 3-phosphate + Octadecanoyl-ACP (n-C18:0ACP) → 1-octadecanoyl-sn-glycerol 3-phosphate + Acyl carrier protein  (cytosol)
   Genes: WP_088241337.1 or WP_088242832.1

60. 1-octadecanoyl-sn-glycerol 3-phosphate O-acyltransferase (n-C18:0), EC 2.3.1.51
   1-octadecanoyl-sn-glycerol 3-phosphate + Octadecanoyl-ACP (n-C18:0ACP) → Acyl carrier protein + 1,2-dioctadecanoyl-sn-glycerol 3-phosphate  (cytosol)
   Genes: WP_088240138.1 or WP_088241334.1

61. CDP-diacylglycerol synthetase (n-C18:0), EC 2.7.7.41
   CTP + H+ + 1,2-dioctadecanoyl-sn-glycerol 3-phosphate → CDP-1,2-dioctadecanoylglycerol + Diphosphate  (cytosol)
   Genes: WP_088240687.1 or WP_088241845.1

62. Phosphatidylglycerol synthase (n-C18:0), EC 2.7.8.5
   CDP-1,2-dioctadecanoylglycerol + Glycerol 3-phosphate → CMP + H+ + Phosphatidylglycerophosphate (dioctadecanoyl, n-C18:0)  (cytosol)
   Genes: WP_088240859.1

63. Phosphatidylserine syntase (n-C18:0), EC 2.7.8.8
   CDP-1,2-dioctadecanoylglycerol + L-Serine → CMP + H+ + Phosphatidylserine (dioctadecanoyl, n-C18:0)  (cytosol)
   Genes: WP_088241846.1

64. Phosphatidylserine decarboxylase (n-C18:0), EC 4.1.1.65
   H+ + Phosphatidylserine (dioctadecanoyl, n-C18:0) → CO2 + Phosphatidylethanolamine (dioctadecanoyl, n-C18:0)  (cytosol)
   Genes: WP_088241849.1

65. Phosphatidate phosphatase (n-C18:0)
   H2O + 1,2-dioctadecanoyl-sn-glycerol 3-phosphate → 1,2-Diacyl-sn-glycerol (dioctadecanoyl, n-C18:0) + Phosphate  (cytosol)

66. Diacylglycerol kinase (n-C18:0)
   1,2-Diacyl-sn-glycerol (dioctadecanoyl, n-C18:0) + ATP → ADP + H+ + 1,2-dioctadecanoyl-sn-glycerol 3-phosphate  (cytosol)
   Genes: WP_088242188.1

67. Glycerol-3-phosphate acyltransferase (C18:1), EC 2.3.1.15
   Glycerol 3-phosphate + Cis-octadec-11-enoyl-[acyl-carrier protein] (n-C18:1) → 1-octadec-11-enoyl-sn-glycerol 3-phosphate + Acyl carrier protein  (cytosol)
   Genes: WP_088241337.1 or WP_088242832.1

68. 1-octadec-7-enoyl-sn-glycerol 3-phosphate O-acyltransferase (n-C18:1), EC 2.3.1.51
   1-octadec-11-enoyl-sn-glycerol 3-phosphate + Cis-octadec-11-enoyl-[acyl-carrier protein] (n-C18:1) → Acyl carrier protein + 1,2-dioctadec-11-enoyl-sn-glycerol 3-phosphate  (cytosol)
   Genes: WP_088240138.1 or WP_088241334.1

69. CDP-diacylglycerol synthetase (n-C18:1), EC 2.7.7.41
   CTP + H+ + 1,2-dioctadec-11-enoyl-sn-glycerol 3-phosphate → CDP-1,2-dioctadec-11-enoylglycerol + Diphosphate  (cytosol)
   Genes: WP_088240687.1 or WP_088241845.1

70. Phosphatidylglycerol synthase (n-C18:1), EC 2.7.8.5
   CDP-1,2-dioctadec-11-enoylglycerol + Glycerol 3-phosphate → CMP + H+ + Phosphatidylglycerophosphate (dioctadec-11-enoyl, n-C18:1)  (cytosol)
   Genes: WP_088240859.1

71. Phosphatidylserine syntase (n-C18:1), EC 2.7.8.8
   CDP-1,2-dioctadec-11-enoylglycerol + L-Serine → CMP + H+ + Phosphatidylserine (dioctadec-11-enoyl, n-C18:1)  (cytosol)
   Genes: WP_088241846.1

72. Phosphatidylserine decarboxylase (n-C18:1), EC 4.1.1.65
   H+ + Phosphatidylserine (dioctadec-11-enoyl, n-C18:1) → CO2 + Phosphatidylethanolamine (dioctadec-11-enoyl, n-C18:1)  (cytosol)
   Genes: WP_088241849.1

73. Glycerol-3-phosphate dehydrogenase (NAD), EC 1.1.1.94
   Glycerol 3-phosphate + NAD+ ⇌ Dihydroxyacetone phosphate + H+ + NADH  (cytosol)
   Genes: WP_088239881.1 or WP_088242532.1 or WP_088243767.1

74. Lysophospholipase L2 (2-acylglycerophosphoglycerol, n-C12:0)
   2-Acyl-sn-glycero-3-phosphoglycerol (n-C12:0) + H2O → Dodecanoate (n-C12:0) + Glycerophosphoglycerol + H+  (cytosol)
   Genes: WP_088239558.1

75. Glycerophosphodiester phosphodiesterase (Glycerophosphoglycerol), EC 3.1.4.46
   Glycerophosphoglycerol + H2O → Glycerol + Glycerol 3-phosphate + H+  (cytosol)

76. Lysophospholipase L2 (2-acylglycerophosphoglycerol, n-C14:0)
   2-Acyl-sn-glycero-3-phosphoglycerol (n-C14:0) + H2O → Glycerophosphoglycerol + H+ + Tetradecanoate (n-C14:0)  (cytosol)
   Genes: WP_088239558.1

77. Lysophospholipase L2 (2-acylglycerophosphoglycerol, n-C14:1)
   2-Acyl-sn-glycero-3-phosphoglycerol (n-C14:1) + H2O → Glycerophosphoglycerol + H+ + Tetradecenoate (n-C14:1)  (cytosol)
   Genes: WP_088239558.1

78. Lysophospholipase L2 (2-acylglycerophosphoglycerol, n-C16:0)
   2-Acyl-sn-glycero-3-phosphoglycerol (n-C16:0) + H2O → Glycerophosphoglycerol + H+ + Hexadecanoate (n-C16:0)  (cytosol)
   Genes: WP_088239558.1

79. Lysophospholipase L2 (2-acylglycerophosphoglycerol, n-C16:1)
   2-Acyl-sn-glycero-3-phosphoglycerol (n-C16:1) + H2O → Glycerophosphoglycerol + H+ + Hexadecenoate (n-C16:1)  (cytosol)
   Genes: WP_088239558.1

80. Lysophospholipase L2 (2-acylglycerophosphoglycerol, n-C18:0)
   2-Acyl-sn-glycero-3-phosphoglycerol (n-C18:0) + H2O → Glycerophosphoglycerol + H+ + Octadecanoate (n-C18:0)  (cytosol)
   Genes: WP_088239558.1

81. Lysophospholipase L2 (2-acylglycerophosphoglycerol, n-C18:1)
   2-Acyl-sn-glycero-3-phosphoglycerol (n-C18:1) + H2O → Glycerophosphoglycerol + H+ + Octadecenoate (n-C18:1)  (cytosol)
   Genes: WP_088239558.1

82. Phosphatidate phosphatase (periplasmic, n-C14:1)
   H2O + 1,2-ditetradec-7-enoyl-sn-glycerol 3-phosphate → 1,2-Diacyl-sn-glycerol (ditetradec-7-enoyl, n-C14:1) + Phosphate  (periplasm)

83. Phosphatidylglycerol phosphate phosphatase (periplasm, n-C14:0), EC 3.1.3.27
   H2O + Phosphatidylglycerophosphate (didodecanoyl, n-C12:0) → Phosphatidylglycerol (didodecanoyl, n-C12:0) + Phosphate  (periplasm)

84. Phospholipase A1 (phosphatidylglycerol, n-C12:0) (periplasm)
   H2O + Phosphatidylglycerol (didodecanoyl, n-C12:0) → 2-Acyl-sn-glycero-3-phosphoglycerol (n-C12:0) + Dodecanoate (n-C12:0) + H+  (periplasm)

85. Phosphatidylglycerol phosphate phosphatase (periplasm, n-C14:0)
   H2O + Phosphatidylglycerophosphate (ditetradecanoyl, n-C14:0) → Phosphatidylglycerol (ditetradecanoyl, n-C14:0) + Phosphate  (periplasm)

86. Phospholipase A1 (phosphatidylglycerol, n-C14:0) (periplasm)
   H2O + Phosphatidylglycerol (ditetradecanoyl, n-C14:0) → 2-Acyl-sn-glycero-3-phosphoglycerol (n-C14:0) + H+ + Tetradecanoate (n-C14:0)  (periplasm)

87. Phosphatidylglycerol phosphate phosphatase (periplasm, n-C14:1)
   H2O + Phosphatidylglycerophosphate (ditetradec-7-enoyl, n-C14:1) → Phosphatidylglycerol (ditetradec-7-enoyl, n-C14:1) + Phosphate  (periplasm)

88. Phospholipase A1 (phosphatidylglycerol, n-C14:1) (periplasm)
   H2O + Phosphatidylglycerol (ditetradec-7-enoyl, n-C14:1) → 2-Acyl-sn-glycero-3-phosphoglycerol (n-C14:1) + H+ + Tetradecenoate (n-C14:1)  (periplasm)

89. Phosphatidylglycerol phosphate phosphatase (periplasm, n-C16:0), EC 3.1.3.27
   H2O + Phosphatidylglycerophosphate (dihexadecanoyl, n-C16:0) → Phosphatidylglycerol (dihexadecanoyl, n-C16:0) + Phosphate  (periplasm)

90. Phospholipase A1 (phosphatidylglycerol, n-C16:0) (periplasm)
   H2O + Phosphatidylglycerol (dihexadecanoyl, n-C16:0) → 2-Acyl-sn-glycero-3-phosphoglycerol (n-C16:0) + H+ + Hexadecanoate (n-C16:0)  (periplasm)

91. Phosphatidylglycerol phosphate phosphatase (periplasm, n-C16:1), EC 3.1.3.27
   H2O + Phosphatidylglycerophosphate (dihexadec-9-enoyl, n-C16:1) → Phosphatidylglycerol (dihexadec-9-enoyl, n-C16:1) + Phosphate  (periplasm)

92. Phospholipase A1 (phosphatidylglycerol, n-C16:1) (periplasm)
   H2O + Phosphatidylglycerol (dihexadec-9-enoyl, n-C16:1) → 2-Acyl-sn-glycero-3-phosphoglycerol (n-C16:1) + H+ + Hexadecenoate (n-C16:1)  (periplasm)

93. Phosphatidylglycerol phosphate phosphatase (periplasm, n-C18:0), EC 3.1.3.27
   H2O + Phosphatidylglycerophosphate (dioctadecanoyl, n-C18:0) → Phosphatidylglycerol (dioctadecanoyl, n-C18:0) + Phosphate  (periplasm)

94. Phospholipase A1 (phosphatidylglycerol, n-C18:0) (periplasm)
   H2O + Phosphatidylglycerol (dioctadecanoyl, n-C18:0) → 2-Acyl-sn-glycero-3-phosphoglycerol (n-C18:0) + H+ + Octadecanoate (n-C18:0)  (periplasm)

95. Phosphatidylglycerol phosphate phosphatase (periplasm, n-C18:1), EC 3.1.3.27
   H2O + Phosphatidylglycerophosphate (dioctadec-11-enoyl, n-C18:1) → Phosphatidylglycerol (dioctadec-11-enoyl, n-C18:1) + Phosphate  (periplasm)

96. Phospholipase A1 (phosphatidylglycerol, n-C18:1) (periplasm)
   H2O + Phosphatidylglycerol (dioctadec-11-enoyl, n-C18:1) → 2-Acyl-sn-glycero-3-phosphoglycerol (n-C18:1) + H+ + Octadecenoate (n-C18:1)  (periplasm)

97. Phospholipase A1 (phosphatidylethanolamine, n-C14:1) (periplasm)
   H2O + Phosphatidylethanolamine (ditetradec-7-enoyl, n-C14:1) → 2-Acyl-sn-glycero-3-phosphoethanolamine (n-C14:1) + H+ + Tetradecenoate (n-C14:1)  (periplasm)

98. Phospholipase A2 (phosphatidate, n-C12:0) (periplasm), EC 3.1.1.4
   H2O + 1,2-didodecanoyl-sn-glycerol 3-phosphate → 1-dodecanoyl-sn-glycerol 3-phosphate + Dodecanoate (n-C12:0) + H+  (periplasm)

99. Lysophospholipase L1 (2-acylglycerophosphotidate, n-C12:0) (periplasm), EC 3.1.1.5
   1-dodecanoyl-sn-glycerol 3-phosphate + H2O → Dodecanoate (n-C12:0) + Glycerol 3-phosphate + H+  (periplasm)
   Genes: WP_088240287.1

100. Phospholipase A2 (phosphatidate, n-C14:0) (periplasm), EC 3.1.1.4
   H2O + 1,2-ditetradecanoyl-sn-glycerol 3-phosphate → 1-tetradecanoyl-sn-glycerol 3-phosphate + H+ + Tetradecanoate (n-C14:0)  (periplasm)

101. Lysophospholipase L1 (2-acylglycerophosphotidate, n-C14:0) (periplasm), EC 3.1.1.5
   1-tetradecanoyl-sn-glycerol 3-phosphate + H2O → Glycerol 3-phosphate + H+ + Tetradecanoate (n-C14:0)  (periplasm)
   Genes: WP_088240287.1

102. Phospholipase A2 (phosphatidate, n-C16:0) (periplasm), EC 3.1.1.4
   H2O + 1,2-dihexadecanoyl-sn-glycerol 3-phosphate → 1-hexadecanoyl-sn-glycerol 3-phosphate + H+ + Hexadecanoate (n-C16:0)  (periplasm)

103. Lysophospholipase L1 (2-acylglycerophosphotidate, n-C16:0) (periplasm), EC 3.1.1.5
   1-hexadecanoyl-sn-glycerol 3-phosphate + H2O → Glycerol 3-phosphate + H+ + Hexadecanoate (n-C16:0)  (periplasm)
   Genes: WP_088240287.1

104. Phospholipase A2 (phosphatidate, n-C18:0) (periplasm), EC 3.1.1.4
   H2O + 1,2-dioctadecanoyl-sn-glycerol 3-phosphate → 1-octadecanoyl-sn-glycerol 3-phosphate + H+ + Octadecanoate (n-C18:0)  (periplasm)

105. Lysophospholipase L1 (2-acylglycerophosphotidate, n-C18:0) (periplasm), EC 3.1.1.5
   1-octadecanoyl-sn-glycerol 3-phosphate + H2O → Glycerol 3-phosphate + H+ + Octadecanoate (n-C18:0)  (periplasm)
   Genes: WP_088240287.1

106. Phospholipase A2 (phosphatidate, n-C18:1) (periplasm)
   H2O + 1,2-dioctadec-11-enoyl-sn-glycerol 3-phosphate → 1-octadec-11-enoyl-sn-glycerol 3-phosphate + H+ + Octadecenoate (n-C18:1)  (periplasm)

107. Lysophospholipase L1 (2-acylglycerophosphotidate, n-C18:1) (periplasm)
   1-octadec-11-enoyl-sn-glycerol 3-phosphate + H2O → Glycerol 3-phosphate + H+ + Octadecenoate (n-C18:1)  (periplasm)
   Genes: WP_088240287.1

108. Phospholipase A2 (phosphatidylethanolamine, n-C12:0) (periplasm)
   H2O + Phosphatidylethanolamine (didodecanoyl, n-C12:0) → 1-Acyl-sn-glycero-3-phosphoethanolamine (n-C12:0) + Dodecanoate (n-C12:0) + H+  (periplasm)

109. Lysophospholipase L1 (2-acylglycerophosphoethanolamine, n-C12:0) (periplasm)
   1-Acyl-sn-glycero-3-phosphoethanolamine (n-C12:0) + H2O → Dodecanoate (n-C12:0) + Sn-Glycero-3-phosphoethanolamine + H+  (periplasm)
   Genes: WP_088240287.1

110. Phospholipase A2 (phosphatidylethanolamine, n-C14:0) (periplasm)
   H2O + Phosphatidylethanolamine (ditetradecanoyl, n-C14:0) → 1-Acyl-sn-glycero-3-phosphoethanolamine (n-C14:0) + H+ + Tetradecanoate (n-C14:0)  (periplasm)

111. Lysophospholipase L1 (2-acylglycerophosphoethanolamine, n-C14:0) (periplasm)
   1-Acyl-sn-glycero-3-phosphoethanolamine (n-C14:0) + H2O → Sn-Glycero-3-phosphoethanolamine + H+ + Tetradecanoate (n-C14:0)  (periplasm)
   Genes: WP_088240287.1

112. Phospholipase A2 (phosphatidylethanolamine, n-C16:0) (periplasm)
   H2O + Phosphatidylethanolamine (dihexadecanoyl, n-C16:0) → 1-Acyl-sn-glycero-3-phosphoethanolamine (n-C16:0) + H+ + Hexadecanoate (n-C16:0)  (periplasm)

113. Lysophospholipase L1 (2-acylglycerophosphoethanolamine, n-C16:0) (periplasm)
   1-Acyl-sn-glycero-3-phosphoethanolamine (n-C16:0) + H2O → Sn-Glycero-3-phosphoethanolamine + H+ + Hexadecanoate (n-C16:0)  (periplasm)
   Genes: WP_088240287.1

114. Phospholipase A2 (phosphatidylethanolamine, n-C16:1) (periplasm)
   H2O + Phosphatidylethanolamine (dihexadec-9enoyl, n-C16:1) → 1-Acyl-sn-glycero-3-phosphoethanolamine (n-C16:1) + H+ + Hexadecenoate (n-C16:1)  (periplasm)

115. Lysophospholipase L1 (2-acylglycerophosphoethanolamine, n-C16:1) (periplasm)
   1-Acyl-sn-glycero-3-phosphoethanolamine (n-C16:1) + H2O → Sn-Glycero-3-phosphoethanolamine + H+ + Hexadecenoate (n-C16:1)  (periplasm)
   Genes: WP_088240287.1

116. Phospholipase A2 (phosphatidylethanolamine, n-C18:0) (periplasm)
   H2O + Phosphatidylethanolamine (dioctadecanoyl, n-C18:0) → 1-Acyl-sn-glycero-3-phosphoethanolamine (n-C18:0) + H+ + Octadecanoate (n-C18:0)  (periplasm)

117. Lysophospholipase L1 (2-acylglycerophosphoethanolamine, n-C18:0) (periplasm)
   1-Acyl-sn-glycero-3-phosphoethanolamine (n-C18:0) + H2O → Sn-Glycero-3-phosphoethanolamine + H+ + Octadecanoate (n-C18:0)  (periplasm)
   Genes: WP_088240287.1

118. Phospholipase A2 (phosphatidylethanolamine, n-C18:1) (periplasm)
   H2O + Phosphatidylethanolamine (dioctadec-11-enoyl, n-C18:1) → 1-Acyl-sn-glycero-3-phosphoethanolamine (n-C18:1) + H+ + Octadecenoate (n-C18:1)  (periplasm)

119. Lysophospholipase L1 (2-acylglycerophosphoethanolamine, n-C18:1) (periplasm)
   1-Acyl-sn-glycero-3-phosphoethanolamine (n-C18:1) + H2O → Sn-Glycero-3-phosphoethanolamine + H+ + Octadecenoate (n-C18:1)  (periplasm)
   Genes: WP_088240287.1

Genes: WP_088241851.1, WP_088243014.1, WP_088241337.1, WP_088240138.1, WP_088241334.1, WP_088240130.1, WP_088242188.1, WP_088241845.1, WP_088240687.1, WP_088242832.1, WP_088239881.1, WP_088242532.1, WP_088243767.1, WP_088241498.1, WP_088240287.1, WP_088239558.1, WP_088240859.1, WP_088241849.1, WP_088241846.1